Protoporphyrin-IX biosynthesis in Furnarius figulus

Class: Porphyrin-containing compound metabolism. Proteins placed by automatic annotation (unreviewed entries).

Sub-pathway: 5-aminolevulinate from glycine
Step 1 of 1: 5-aminolevulinate synthase (EC 2.3.1.37). Genes: Alas1 (FURFIG_R00169, A0A7K5AHA1)
  succinyl-CoA + glycine + H(+) = 5-aminolevulinate + CO2 + CoA [RHEA:12921]

Sub-pathway: coproporphyrinogen-III from 5-aminolevulinate
Step 1 of 4: porphobilinogen synthase (EC 4.2.1.24). Genes: Alad (FURFIG_R12517, A0A7K5BB99)
  2 5-aminolevulinate = porphobilinogen + 2 H2O + H(+) [RHEA:24064]
Step 2 of 4: hydroxymethylbilane synthase (EC 2.5.1.61). Genes: Hmbs (FURFIG_R06233, A0A7K5ANB1)
  4 porphobilinogen + H2O = hydroxymethylbilane + 4 NH4(+) [RHEA:13185]
Step 3 of 4: uroporphyrinogen-III synthase (EC 4.2.1.75). Genes: Uros (FURFIG_R10906, A0A7K5AQM8)
  hydroxymethylbilane = uroporphyrinogen III + H2O [RHEA:18965]
Step 4 of 4: uroporphyrinogen decarboxylase (EC 4.1.1.37). Genes: Urod (FURFIG_R01700, A0A7K5AGK3)
  uroporphyrinogen III + 4 H(+) = coproporphyrinogen III + 4 CO2 [RHEA:19865]
  uroporphyrinogen I + 4 H(+) = coproporphyrinogen I + 4 CO2 [RHEA:31239]

Sub-pathway: protoporphyrinogen-IX from coproporphyrinogen-III (O2 route)
Step 1 of 1: coproporphyrinogen oxidase (EC 1.3.3.3). Genes: Cpox (FURFIG_R02270, A0A7K5AQP4)
  coproporphyrinogen III + O2 + 2 H(+) = protoporphyrinogen IX + 2 CO2 + 2 H2O [RHEA:18257]

Sub-pathway: protoporphyrin-IX from protoporphyrinogen-IX
Step 1 of 1: protoporphyrinogen oxidase (EC 1.3.3.4). Genes: Ppox (FURFIG_R14754, A0A7K5BGN6)
  protoporphyrinogen IX + 3 O2 = protoporphyrin IX + 3 H2O2 [RHEA:25576]
